LPS core biosynthesis in Flavivirga rizhaonensis

Class: Bacterial outer membrane biogenesis. Proteins placed by automatic annotation (unreviewed entries).

Member: lipid IVA 3-deoxy-D-manno-octulosonic acid transferase (EC 2.4.99.12). Genes: EM932_10830 (A0A4S1DWL2)
  lipid IVA (E. coli) + CMP-3-deoxy-beta-D-manno-octulosonate = alpha-Kdo-(2->6)-lipid IVA (E. coli) + CMP + H(+) [RHEA:28066]
